Organism: Marinomonas rhizomae. Proteins placed by automatic annotation (unreviewed entries).

Member: apolipoprotein N-acyltransferase (EC 2.3.1.269). Genes: lnt (DFP80_10413, A0A366JCG2)
  N-terminal S-1,2-diacyl-sn-glyceryl-L-cysteinyl-[lipoprotein] + a glycerophospholipid = N-acyl-S-1,2-diacyl-sn-glyceryl-L-cysteinyl-[lipoprotein] + a 2-acyl-sn-glycero-3-phospholipid + H(+) [RHEA:48228]

Pathway: lipoprotein biosynthesis (N-acyl transfer) (protein modification) in Marinomonas rhizomae.
